Organism: Mus musculus (translated from human by orthology)

Regulation collected from pathway and interaction resources:
1. Myc (Myc proto-oncogene protein) induces transcription of [this gene product] [TFactS; PMID 11085504]
2. Nr1i2 (Nuclear receptor subfamily 1 group I member 2) induces transcription of [this gene product] [HTRI, HTRIdb, DoRothEA confidence D; PMID 19129222]

Target: Rpl36a
Identifier: P83882
Protein name: Large ribosomal subunit protein eL42